Organism: Selaginella moellendorffii
Source: MapMan bin assignment (PLAZA 5.0)

Genes assigned to this bin (1):
- SMO118G0495

MapMan bin: RNA processing > mRNA silencing > miRNA pathway > DCL1-HYL1 miRNA biogenesis complex > component SERRATE
Identifier: 16.9.2.1.3
Parent bin: RNA processing > mRNA silencing > miRNA pathway > DCL1-HYL1 miRNA biogenesis complex
